Complement cascade

Organism: Danio rerio
Source: Reactome R-DRE-166658; GO: complement activation (GO:0006956)

Inferred computationally, by protein orthology, from the curated human pathway; names of forms and residue numbers follow that pathway's proteins.

Part of: Innate Immune System
Sub-pathways:
- Regulation of Complement cascade
- Terminal pathway of complement
- Initial triggering of complement
- Activation of C3 and C5

Evidence (PubMed): 20654625, 16760575, 22523386, 20044478, 11955431, 11044372, 21205667, 19302245, 18579773, 11207277, 19864605, 3052276, 6238120, 16751103, 16893063, 9144462, 21811895, 15476920, 6696726, 21915248, 20153254, 20870944, 9038723, 21317894, 20467445, 11298836, 16087667, 15308738, 11067883, 2522131, 19799115, 9378965, 14698228, 12914757, 17699521, 17353285, 20720586, 18197169, 11560994, 9858517, 11706063, 12055245, 17635812, 11213801

Members (sub-pathways included) (41): 10168, 10404, 11345, 11346, 11986, 12790, 12857, 12900, 13826, 6884, 8711, 9218, A0A8M1NBX3, A0A8M9PWA7, F1Q6F3, F1QJB3, F1QR37, F1R886, LOC101885604, bfb, c3a.2, c3a.3, c3a.6, c4, c5, c8b, c8g, c9, cfbl, cfd, cfh, cfhl1, cfhl2, cfhl3, clu, colec11, cpb2, cpn1, f2, masp1, vtnb